Pathway: Glutathione metabolism - Gemmatimonas phototrophica
KEGG pathway gph00480
Organism: Gemmatimonas phototrophica (Prokaryotes > Bacteria > Gemmatimonadota > Gemmatimonas)
Projected from a reference pathway through KEGG orthologs, so not all of it need apply to this organism.
Only part of this genome's gene assignments is listed here.
Class: Metabolism > Metabolism of other amino acids

## Reactions
Glutathione => Glutathione disulfide. Hydrogen peroxide + 2 Glutathione <=> Glutathione disulfide + 2 H2O (R00274, EC 1.11.1.9). Catalysed by glutathione peroxidase: GEMMAAP_05750.
Glutathione => Cys-Gly + L-Glutamate. Glutathione + H2O <=> Cys-Gly + L-Glutamate (R00494, EC 3.4.19.13). Catalysed by gamma-glutamyltranspeptidase / glutathione hydrolase: GEMMAAP_05430, GEMMAAP_17825.
Cys-Gly => Glycine + L-Cysteine. Cys-Gly + H2O <=> L-Cysteine + Glycine (R00899, EC 3.4.11.2). Catalysed by aminopeptidase N: GEMMAAP_07905, GEMMAAP_18685.
Glutathione + L-Amino acid => (5-L-Glutamyl)-L-amino acid + Cys-Gly. Glutathione + L-Amino acid <=> Cys-Gly + (5-L-Glutamyl)-L-amino acid (R01262, EC 2.3.2.2). Catalysed by gamma-glutamyltranspeptidase / glutathione hydrolase: GEMMAAP_05430, GEMMAAP_17825.
R-S-Glutathione => R-S-Cysteinylglycine + L-Glutamate. R-S-Glutathione + H2O <=> R-S-Cysteinylglycine + L-Glutamate (R03916, EC 2.3.2.2). Catalysed by gamma-glutamyltranspeptidase / glutathione hydrolase: GEMMAAP_05430, GEMMAAP_17825.
R-S-Cysteinylglycine => S-Substituted L-cysteine + Glycine. R-S-Cysteinylglycine + H2O <=> S-Substituted L-cysteine + Glycine (R04951, EC 3.4.11.2). Catalysed by aminopeptidase N: GEMMAAP_07905, GEMMAAP_18685.
NADP+ => NADPH. Isocitrate + NADP+ <=> 2-Oxoglutarate + CO2 + NADPH + H+ (R00267, EC 1.1.1.42). Catalysed by isocitrate dehydrogenase: GEMMAAP_11710.
